# Pyrimidine metabolism - Apium graveolens (celery)
KEGG pathway agrv00240
Organism: Apium graveolens (celery) (Eukaryotes > Plants > Eudicots > Parsley family)
The steps and any description are KEGG's general ones. This genome's genes are matched to them by orthology.
Only part of this genome's gene assignments is listed here.
Class: Metabolism > Nucleotide metabolism

## Pyrimidine degradation, uracil => beta-alanine, thymine => 3-aminoisobutanoate (module M00046, complete in this genome)
Step 1: Uracil <=> 5,6-Dihydrouracil. 5,6-Dihydrouracil + NADP+ <=> Uracil + NADPH + H+ (R00978, EC 1.3.1.2). Catalysed by dihydropyrimidine dehydrogenase (NADP+): 141672888.
Step 2: 5,6-Dihydrouracil <=> 3-Ureidopropionate. 5,6-Dihydrouracil + H2O <=> 3-Ureidopropionate (R02269, EC 3.5.2.2). Catalysed by dihydropyrimidinase: 141659495.
Step 3: 3-Ureidopropionate => beta-Alanine. 3-Ureidopropionate + H2O <=> beta-Alanine + CO2 + Ammonia (R00905, EC 3.5.1.6). Catalysed by beta-ureidopropionase: 141683149.
Step 4: New starting compound: Thymine <=> (R)-5,6-Dihydrothymine. (R)-5,6-Dihydrothymine + NADP+ <=> Thymine + NADPH + H+ (R01415, EC 1.3.1.2). Catalysed by dihydropyrimidine dehydrogenase (NADP+): 141672888.
Step 5: (R)-5,6-Dihydrothymine <=> (R)-3-Ureidoisobutyrate. (R)-5,6-Dihydrothymine + H2O <=> (R)-3-Ureidoisobutyrate (R03055, EC 3.5.2.2). Catalysed by dihydropyrimidinase: 141659495.
Step 6: (R)-3-Ureidoisobutyrate => (R)-3-Amino-2-methylpropanoate. (R)-3-Ureidoisobutyrate + H2O <=> (R)-3-Amino-2-methylpropanoate + CO2 + Ammonia (R04666, EC 3.5.1.6). Catalysed by beta-ureidopropionase: 141683149.

## Further reactions
- L-Glutamine => Carbamoyl phosphate. 2 ATP + L-Glutamine + HCO3- + H2O <=> 2 ADP + Orthophosphate + L-Glutamate + Carbamoyl phosphate (R00575, EC 6.3.5.5). Catalysed by carbamoyl-phosphate synthase large subunit: 141717688; carbamoyl-phosphate synthase small subunit: 141712851.
- Carbamoyl phosphate => N-Carbamoyl-L-aspartate. Carbamoyl phosphate + L-Aspartate <=> Orthophosphate + N-Carbamoyl-L-aspartate (R01397, EC 2.1.3.2). Catalysed by aspartate carbamoyltransferase catalytic subunit: 141711694.
- N-Carbamoyl-L-aspartate <=> (S)-Dihydroorotate. (S)-Dihydroorotate + H2O <=> N-Carbamoyl-L-aspartate (R01993, EC 3.5.2.3). Catalysed by dihydroorotase: 141711588.
- Orotate + 5-Phospho-alpha-D-ribose 1-diphosphate <=> Orotidine 5'-phosphate. Orotidine 5'-phosphate + Diphosphate <=> Orotate + 5-Phospho-alpha-D-ribose 1-diphosphate (R01870, EC 2.4.2.10). Catalysed by uridine monophosphate synthetase: 141666890.
- Orotidine 5'-phosphate => UMP. Orotidine 5'-phosphate <=> UMP + CO2 (R00965, EC 4.1.1.23). Catalysed by uridine monophosphate synthetase: 141666890.
- UMP <=> UDP. ATP + UMP <=> ADP + UDP (R00158, EC 2.7.4.22). Catalysed by uridylate kinase: 141671705.
- UMP => Uridine. UMP + H2O <=> Uridine + Orthophosphate (R00963, EC 3.1.3.5). Catalysed by 5'/3'-nucleotidase: 141668172, 141676515, 141705558, 141723942.
- Uridine => UMP. ATP + Uridine <=> ADP + UMP (R00964, EC 2.7.1.48). Catalysed by uridine kinase: 141707929, 141712125.
- Uracil <=> Pseudouridine 5'-phosphate. Uracil + D-Ribose 5-phosphate <=> Pseudouridine 5'-phosphate + H2O (R01055, EC 4.2.1.70). Catalysed by pseudouridylate synthase: 141684651.
- Uridine => UMP. UTP + Uridine <=> UDP + UMP (R00967). Catalysed by uridine kinase: 141707929, 141712125.
- Uridine => UMP. GTP + Uridine <=> GDP + UMP (R00968, EC 2.7.1.48). Catalysed by uridine kinase: 141707929, 141712125.
- Uridine => UMP. ITP + Uridine <=> IDP + UMP (R00970). Catalysed by uridine kinase: 141707929, 141712125.
- Uridine => Uracil. Uridine + H2O <=> Uracil + D-Ribose (R01080, EC 3.2.2.3). Catalysed by uridine nucleosidase: 141692713.
- Uridine => UMP. dGTP + Uridine <=> dGDP + UMP (R01880). Catalysed by uridine kinase: 141707929, 141712125.
- Uridine => UMP. dTTP + Uridine <=> dTDP + UMP (R02097). Catalysed by uridine kinase: 141707929, 141712125.
- Uridine => UMP. dCTP + Uridine <=> dCDP + UMP (R02327). Catalysed by uridine kinase: 141707929, 141712125.
- Uridine => UMP. dUTP + Uridine <=> dUDP + UMP (R02332). Catalysed by uridine kinase: 141707929, 141712125.
- UDP => UMP. UDP + H2O <=> UMP + Orthophosphate (R00155, EC 3.6.1.5). Catalysed by apyrase: 141666521.
- dUMP => Deoxyuridine. dUMP + H2O <=> Deoxyuridine + Orthophosphate (R02102, EC 3.1.3.5). Catalysed by 5'/3'-nucleotidase: 141668172, 141676515, 141705558, 141723942.
- dTMP => Thymidine. dTMP + H2O <=> Thymidine + Orthophosphate (R01569, EC 3.1.3.5). Catalysed by 5'/3'-nucleotidase: 141668172, 141676515, 141705558, 141723942.
- dTDP => dTMP. dTDP + H2O <=> dTMP + Orthophosphate (R02092, EC 3.6.1.5). Catalysed by apyrase: 141666521.
- dTTP => dTDP. dTTP + H2O <=> dTDP + Orthophosphate (R02095, EC 3.6.1.5). Catalysed by apyrase: 141666521.
- dTTP => dTMP. dTTP + H2O <=> dTMP + Diphosphate (R11323, EC 3.6.1.9). Catalysed by ectonucleotide pyrophosphatase/phosphodiesterase family member 1/3: 141678200, 141692938.
- UTP => UDP. UTP + H2O <=> UDP + Orthophosphate (R00159, EC 3.6.1.5). Catalysed by apyrase: 141666521.
- UTP => UMP. UTP + H2O <=> UMP + Diphosphate (R00662, EC 3.6.1.9). Catalysed by ectonucleotide pyrophosphatase/phosphodiesterase family member 1/3: 141678200, 141692938.
- CTP => CMP. CTP + H2O <=> CMP + Diphosphate (R00515, EC 3.6.1.9). Catalysed by ectonucleotide pyrophosphatase/phosphodiesterase family member 1/3: 141678200, 141692938.
- Cytidine => CMP. ATP + Cytidine <=> ADP + CMP (R00513, EC 2.7.1.48). Catalysed by uridine kinase: 141707929, 141712125.
- CMP => Cytidine. CMP + H2O <=> Cytidine + Orthophosphate (R00511, EC 3.1.3.5). Catalysed by 5'/3'-nucleotidase: 141668172, 141676515, 141705558, 141723942.
- Cytidine => CMP. UTP + Cytidine <=> UDP + CMP (R00516). Catalysed by uridine kinase: 141707929, 141712125.
- CDP => CMP. CDP + H2O <=> CMP + Orthophosphate (R00514, EC 3.6.1.5). Catalysed by apyrase: 141666521.
- dCTP => dCMP. dCTP + H2O <=> dCMP + Diphosphate (R01668, EC 3.6.1.12). Catalysed by dCTP diphosphatase: 141707535.
- dCMP => dUMP. dCMP + H2O <=> dUMP + Ammonia (R01663, EC 3.5.4.12). Catalysed by dCMP deaminase: 141692556.
- dCMP => Deoxycytidine. dCMP + H2O <=> Deoxycytidine + Orthophosphate (R01664, EC 3.1.3.5). Catalysed by 5'/3'-nucleotidase: 141668172, 141676515, 141705558, 141723942.
- Deoxycytidine => Deoxyuridine. Deoxycytidine + H2O <=> Deoxyuridine + Ammonia (R02485, EC 3.5.4.5). Catalysed by cytidine deaminase: 141702114.
- Cytidine => CMP. GTP + Cytidine <=> GDP + CMP (R00517, EC 2.7.1.48). Catalysed by uridine kinase: 141707929, 141712125.
- Cytidine => CMP. dATP + Cytidine <=> dADP + CMP (R01548). Catalysed by uridine kinase: 141707929, 141712125.
- Cytidine => Uridine. Cytidine + H2O <=> Uridine + Ammonia (R01878, EC 3.5.4.5). Catalysed by cytidine deaminase: 141702114.
- Cytidine => CMP. dGTP + Cytidine <=> dGDP + CMP (R02091). Catalysed by uridine kinase: 141707929, 141712125.
- Cytidine => CMP. dCTP + Cytidine <=> dCDP + CMP (R02371). Catalysed by uridine kinase: 141707929, 141712125.
- Cytidine => CMP. dUTP + Cytidine <=> dUDP + CMP (R02372). Catalysed by uridine kinase: 141707929, 141712125.
- CTP => CDP. CTP + H2O <=> CDP + Orthophosphate (R00569, EC 3.6.1.5). Catalysed by apyrase: 141666521.
- 3'-UMP => Uridine. 3'-UMP + H2O <=> Uridine + Orthophosphate (R01877, EC 3.1.3.6). Catalysed by 5'/3'-nucleotidase: 141668172, 141676515, 141705558, 141723942.
- 3'-CMP => Cytidine. 3'-CMP + H2O <=> Cytidine + Orthophosphate (R02370, EC 3.1.3.6). Catalysed by 5'/3'-nucleotidase: 141668172, 141676515, 141705558, 141723942.

## Modules complete in this genome
- Pyrimidine degradation, uracil => beta-alanine, thymine => 3-aminoisobutanoate (M00046)
